# Multi-process regulation > calcium-dependent signalling > calmodulin lysine N-methyltransferase (CaMKMT)

Organism: Solanum lycopersicum
Source: MapMan bin assignment (MapMan store resource 539)

Genes assigned to this bin (1):
- LOC101244931 (calmodulin-lysine N-methyltransferase)

Identifier: 27.8.7
Parent bin: Multi-process regulation > calcium-dependent signalling
